Gluconeogenesis in Rothia aeria

Class: Carbohydrate biosynthesis. Proteins placed by automatic annotation (unreviewed entries).

Member: phosphoenolpyruvate carboxykinase (GTP) (EC 4.1.1.32). Genes: pckG (RA11412_0036, A0A2Z5QVB7)
  oxaloacetate + GTP = phosphoenolpyruvate + GDP + CO2 [RHEA:10388]
Member: fructose-bisphosphatase (EC 3.1.3.11). Genes: RA11412_1067 (A0A2Z5QYE4)
  beta-D-fructose 1,6-bisphosphate + H2O = beta-D-fructose 6-phosphate + phosphate [RHEA:11064]
Member: glucose-6-phosphate isomerase (EC 5.3.1.9). Genes: pgi (RA11412_2397, A0A2Z5R2K2)
  alpha-D-glucose 6-phosphate = beta-D-fructose 6-phosphate [RHEA:11816]
Member: triose-phosphate isomerase (EC 5.3.1.1). Genes: tpiA (RA11412_1710, A0A2Z5R3U9)
  D-glyceraldehyde 3-phosphate = dihydroxyacetone phosphate [RHEA:18585]
Other members. Genes: RA11412_1066 (A0A2Z5QY23)
